Pyridoxal 5'-phosphate salvage in Marilutibacter alkalisoli

Class: Cofactor metabolism. Proteins placed by automatic annotation (unreviewed entries).

Sub-pathway: pyridoxal 5'-phosphate from pyridoxine 5'-phosphate
Step 1 of 1: pyridoxal 5'-phosphate synthase (EC 1.4.3.5). Genes: pdxH (FKV23_03800, A0A514BQM0)
  pyridoxine 5'-phosphate + O2 = pyridoxal 5'-phosphate + H2O2 [RHEA:15149]
  pyridoxamine 5'-phosphate + O2 + H2O = pyridoxal 5'-phosphate + H2O2 + NH4(+) [RHEA:15817]
